A KEGG organism pathway
Organism: Planococcus sp. Y42 (Prokaryotes > Bacteria > Bacilli > Planococcus)
Derived from the reference map by orthology, which does not show that the pathway is active here.

Reactions
Phosphatidate => CDP-diacylglycerol. CTP + Phosphatidate <=> Diphosphate + CDP-diacylglycerol (R01799, EC 2.7.7.41). Catalysed by phosphatidate cytidylyltransferase: B0X71_11955.
1,2-Diacyl-sn-glycerol => Phosphatidate. ATP + 1,2-Diacyl-sn-glycerol <=> ADP + Phosphatidate (R02240, EC 2.7.1.107). Catalysed by diacylglycerol kinase (ATP): B0X71_04555, B0X71_02540, B0X71_09920.
sn-Glycero-3-phosphocholine => sn-Glycerol 3-phosphate + Choline. sn-Glycero-3-phosphocholine + H2O <=> Choline + sn-Glycerol 3-phosphate (R01030, EC 3.1.4.46). Catalysed by glycerophosphoryl diester phosphodiesterase: B0X71_03310, B0X71_16645, B0X71_12450, B0X71_03900, B0X71_20130.
sn-Glycerol 3-phosphate <=> Glycerone phosphate. sn-Glycerol 3-phosphate + NAD+ <=> Glycerone phosphate + NADH + H+ (R00842, EC 1.1.1.94). Catalysed by glycerol-3-phosphate dehydrogenase (NAD(P)+): B0X71_11490.
1-Acyl-sn-glycerol 3-phosphate => Phosphatidate. Phosphatidate + CoA <=> 1-Acyl-sn-glycerol 3-phosphate + Acyl-CoA (R02241, EC 2.3.1.51). Catalysed by 1-acyl-sn-glycerol-3-phosphate acyltransferase: B0X71_11505.
sn-Glycerol 1-phosphate => Heptaprenylglyceryl phosphate. sn-Glycerol 1-phosphate + all-trans-Heptaprenyl diphosphate <=> Heptaprenylglyceryl phosphate + Diphosphate (R12699, EC 2.5.1.-). Catalysed by heptaprenylglyceryl phosphate synthase: B0X71_04515.
Heptaprenylglycerol => Diacetylheptaprenylglycerol. Heptaprenylglycerol + 2 Acetyl-CoA <=> Diacetylheptaprenylglycerol + 2 CoA (R12701, EC 2.3.1.-). Catalysed by heptaprenylglycerol acetyltransferase: B0X71_05780.
sn-Glycerol 3-phosphate <=> Glycerone phosphate. sn-Glycerol 3-phosphate + NADP+ <=> Glycerone phosphate + NADPH + H+ (R00844, EC 1.1.1.94). Catalysed by glycerol-3-phosphate dehydrogenase (NAD(P)+): B0X71_11490.
sn-Glycerol 3-phosphate <=> Glycerone phosphate. sn-Glycerol 3-phosphate + FAD <=> Glycerone phosphate + FADH2 (R00848, EC 1.1.5.3). Catalysed by glycerol-3-phosphate dehydrogenase: B0X71_13530.
sn-Glycerol 3-phosphate => CDP-glycerol. CTP + sn-Glycerol 3-phosphate <=> Diphosphate + CDP-glycerol (R00856, EC 2.7.7.39). Catalysed by glycerol-3-phosphate cytidylyltransferase: B0X71_16385.
sn-Glycerol 3-phosphate => 1-Acyl-sn-glycerol 3-phosphate. Acyl phosphate + sn-Glycerol 3-phosphate <=> 1-Acyl-sn-glycerol 3-phosphate + Orthophosphate (R12241, EC 2.3.1.275). Catalysed by acyl phosphate:glycerol-3-phosphate acyltransferase: B0X71_08205, B0X71_15685.
sn-Glycero-3-phosphoethanolamine => Ethanolamine + sn-Glycerol 3-phosphate. sn-Glycero-3-phosphoethanolamine + H2O <=> Ethanolamine + sn-Glycerol 3-phosphate (R01470, EC 3.1.4.46). Catalysed by glycerophosphoryl diester phosphodiesterase: B0X71_03310, B0X71_16645, B0X71_12450, B0X71_03900, B0X71_20130.
CDP-diacylglycerol => Phosphatidylglycerophosphate. CDP-diacylglycerol + sn-Glycerol 3-phosphate <=> CMP + Phosphatidylglycerophosphate (R01801, EC 2.7.8.5). Catalysed by CDP-diacylglycerol---glycerol-3-phosphate 3-phosphatidyltransferase: B0X71_11815.
Phosphatidylglycerol => Cardiolipin. 2 Phosphatidylglycerol <=> Cardiolipin + Glycerol (R07390, EC 2.7.8.-). Catalysed by cardiolipin synthase A/B: B0X71_09955, B0X71_15490, B0X71_02570.

The pathway described above: Glycerophospholipid metabolism - Planococcus sp. Y42
KEGG pathway pmar00564
Class: Metabolism > Lipid metabolism
